Glycolysis / Gluconeogenesis in Salibacterium qingdaonense CGMCC 1 6134
Subsystem of EMBL GEMs Salibacterium qingdaonense CGMCC 1 6134, a genome-scale metabolic model of Salibacterium qingdaonense CGMCC 1 6134. It holds 18 reactions and 27 genes.
The model file names no subsystems; reactions are grouped by the subsystem or pathway that their identifiers have in BiGG, VMH, KEGG or MetaCyc, so a group may be only a fragment of its pathway.

- Ethanol + Nicotinamide adenine dinucleotide phosphate <-> Acetaldehyde + H+ + Nicotinamide adenine dinucleotide phosphate - reduced in the cytosol. Alcohol dehydrogenase (ethanol, NADP) (EC 1.1.1.1, 1.1.1.184, 1.1.1.2), encoded by WP_090926508.1.
- D-Glycerate 2-phosphate <-> H2O + Phosphoenolpyruvate in the cytosol. Enolase (EC 4.2.1.11), encoded by WP_090926280.1.
- ADP + H+ + Phosphoenolpyruvate -> ATP + Pyruvate in the cytosol. Pyruvate kinase (EC 2.7.1.40), encoded by WP_090927510.1.
- L-Lactate + Nicotinamide adenine dinucleotide <-> H+ + Nicotinamide adenine dinucleotide - reduced + Pyruvate in the cytosol. L-lactate dehydrogenase (EC 1.1.1.27), encoded by WP_090926949.1.
- Coenzyme A + Nicotinamide adenine dinucleotide + Pyruvate -> Acetyl-CoA + CO2 + Nicotinamide adenine dinucleotide - reduced in the cytosol. Pyruvate dehydrogenase (EC 2.3.1.12), encoded by (WP_090925467.1 and WP_090925468.1 and WP_090925469.1) or (WP_090925467.1 and WP_090925468.1 and WP_090925469.1 and WP_090925590.1).
- Nicotinamide adenine dinucleotide + Dihydrolipolprotein -> H+ + Nicotinamide adenine dinucleotide - reduced + Lipoylprotein in the cytosol. Glycine-cleavage complex (EC 1.8.1.4), encoded by WP_090925469.1.
- ATP + D-Glucose -> ADP + D-Glucose 6-phosphate + H+ in the cytosol. Hexokinase (D-glucose:ATP) (EC 2.7.1.2), encoded by WP_090925787.1 or WP_090927702.1 or WP_090927709.1.
- D-Glucose 6-phosphate <-> D-Fructose 6-phosphate in the cytosol. Glucose-6-phosphate isomerase (EC 5.3.1.9), encoded by WP_090928555.1.
- ATP + D-Fructose 6-phosphate -> ADP + D-Fructose 1,6-bisphosphate + H+ in the cytosol. Phosphofructokinase (EC 2.7.1.11), encoded by WP_090925173.1 or WP_090927445.1 or WP_090927509.1.
- D-Fructose 1,6-bisphosphate <-> Dihydroxyacetone phosphate + Glyceraldehyde 3-phosphate in the cytosol. Fructose-bisphosphate aldolase (EC 4.1.2.13), encoded by WP_090926184.1 or WP_090926471.1.
- Dihydroxyacetone phosphate <-> Glyceraldehyde 3-phosphate in the cytosol. Triose-phosphate isomerase (EC 5.3.1.1), encoded by WP_090926282.1 or WP_090927660.1.
- Glyceraldehyde 3-phosphate + Nicotinamide adenine dinucleotide + Phosphate <-> 3-Phospho-D-glyceroyl phosphate + H+ + Nicotinamide adenine dinucleotide - reduced in the cytosol. Glyceraldehyde-3-phosphate dehydrogenase (EC 1.2.1.59), encoded by WP_090926283.1.
- 3-Phospho-D-glyceroyl phosphate + H+ + Nicotinamide adenine dinucleotide phosphate - reduced -> Glyceraldehyde 3-phosphate + Nicotinamide adenine dinucleotide phosphate + Phosphate in the cytosol. Glyceraldehyde-3-phosphate dehydrogenase (NAD(P)+) (phosphorylating) (EC 1.2.1.59), encoded by WP_090927524.1.
- D-Fructose 1,6-bisphosphate + H2O -> D-Fructose 6-phosphate + Phosphate in the cytosol. Fructose-bisphosphatase (EC 3.1.3.11), encoded by WP_090926468.1 or WP_090926757.1 or WP_090927664.1.
- D-Glycerate 2-phosphate <-> 3-Phospho-D-glycerate in the cytosol. Phosphoglycerate mutase (EC 5.4.2.12), encoded by WP_090927002.1 or WP_090927924.1.
- Glycogen + Phosphate -> D-Glucose 1-phosphate in the cytosol. Glycogen phosphorylase, no gene assigned.
- ATP + D-Glucose 1-phosphate + H+ -> ADPglucose + Diphosphate in the cytosol. Glucose-1-phosphate adenylyltransferase (EC 2.7.7.27), no gene assigned.
- ADPglucose -> ADP + Glycogen + H+ in the cytosol. Glycogen synthase (ADPGlc) (EC 2.4.1.21), encoded by WP_090925891.1.

Genes: WP_090926508.1, WP_090926280.1, WP_090926184.1, WP_090926471.1, WP_090926468.1, WP_090926757.1, WP_090927664.1, WP_090926283.1, WP_090927524.1, WP_090925469.1, WP_090925891.1, WP_090925787.1, WP_090927702.1, WP_090927709.1, WP_090926949.1, WP_090925467.1, WP_090925468.1, WP_090925590.1, WP_090925173.1, WP_090927445.1, WP_090927509.1, WP_090928555.1, WP_090927002.1, WP_090927924.1, WP_090927510.1, WP_090926282.1, WP_090927660.1